Organism: Pseudofrankia inefficax EuI1c, genome GCF_000166135.1 (Actinomycetota); 4 of 4 orthologous groups of one pathway present.

- ProB, Glutamate 5-kinase (COG0263; EC 2.7.2.11): FRAEUI1C_RS09805 (WP_013423138.1, 371 aa), FRAEUI1C_RS24980 (WP_013426140.1, 438 aa)
- ProA, Gamma-glutamyl phosphate reductase (COG0014; EC 1.2.1.41): FRAEUI1C_RS09825 (WP_013423142.1, 418 aa)
- ProC, Pyrroline-5-carboxylate reductase (COG0345; EC 1.5.1.2): FRAEUI1C_RS31430 (WP_013427416.1, 266 aa)
- OCDMu, Ornithine cyclodeaminase (COG2423; EC 4.3.1.12): FRAEUI1C_RS07505 (WP_013422691.1, 323 aa)

Pathway or system: Proline biosynthesis.
